Glycosylphosphatidylinositol-anchor biosynthesis in Chroococcidiopsis thermalis PCC 7203

Class: Glycolipid biosynthesis. Proteins placed by automatic annotation (unreviewed entries).

Other members. Genes: Chro_0685 (K9TVN4), Chro_5241 (K9U6Z6)
